# Protein homeostasis > proteolysis > metallopeptidase activities > aminopeptidase activities > M20-class IAA-amino acid hydrolase

Organism: Salvia bowleyana
Source: MapMan bin assignment (PLAZA 5.0)

Genes assigned to this bin (6):
SalBow4G0623, SalBow4G0025, SalBow7G3640, SalBow6G2428, SalBow2G0276, SalBow6G0654

Identifier: 19.4.5.6.6
Parent bin: Protein homeostasis > proteolysis > metallopeptidase activities > aminopeptidase activities
